MapMan bin: Protein modification > phosphorylation > TKL protein kinase superfamily > protein kinase (RKF3)
Species: Secale cereale
Database: MapMan bin assignment (PLAZA 5.0)
Identifier: 18.4.1.23
Parent bin: Protein modification > phosphorylation > TKL protein kinase superfamily

Genes assigned to this bin (5):
GWHGASIY017069, GWHGASIY003475, GWHGASIY019020, GWHGASIY002109, GWHGASIY029263
